EMBL GEMs Nitrosospira lacus APG3: Glycolysis / Gluconeogenesis
Organism: Nitrosospira lacus APG3
20 reactions and 29 genes.
The model file names no subsystems; reactions are grouped by the subsystem or pathway that their identifiers have in BiGG, VMH, KEGG or MetaCyc, so a group may be only a fragment of its pathway.

1. Alcohol dehydrogenase (ethanol, NADP), EC 1.1.1.1, 1.1.1.184, 1.1.1.2
   Ethanol + Nicotinamide adenine dinucleotide phosphate <-> Acetaldehyde + H+ + Nicotinamide adenine dinucleotide phosphate - reduced  (cytosol)
   Genes: WP_085921984.1

2. Enolase, EC 4.2.1.11
   D-Glycerate 2-phosphate <-> H2O + Phosphoenolpyruvate  (cytosol)
   Genes: WP_004176850.1

3. Pyruvate kinase, EC 2.7.1.40
   ADP + H+ + Phosphoenolpyruvate -> ATP + Pyruvate  (cytosol)
   Genes: WP_004177214.1 or WP_004178220.1 or WP_040851838.1

4. Pyruvate dehydrogenase, EC 2.3.1.12
   Coenzyme A + Nicotinamide adenine dinucleotide + Pyruvate -> Acetyl-CoA + CO2 + Nicotinamide adenine dinucleotide - reduced  (cytosol)
   Genes: (WP_004175052.1 and WP_004178176.1 and WP_004178177.1) or (WP_004177794.1 and WP_004178176.1 and WP_004178177.1)

5. Phosphoenolpyruvate synthase, EC 2.7.9.2
   ATP + H2O + Pyruvate -> AMP + 2 H+ + Phosphoenolpyruvate + Phosphate  (cytosol)
   Genes: WP_004177370.1 or WP_004181251.1

6. Glucose 6 phosphate isomerase, EC 5.3.1.9
   Beta D glucose 6 phosphate <-> D-Fructose 6-phosphate  (cytosol)

7. Phosphofructokinase, EC 2.7.1.11
   ATP + D-Fructose 6-phosphate -> ADP + D-Fructose 1,6-bisphosphate + H+  (cytosol)
   Genes: WP_004178979.1

8. Fructose-bisphosphate aldolase, EC 4.1.2.13
   D-Fructose 1,6-bisphosphate <-> Dihydroxyacetone phosphate + Glyceraldehyde 3-phosphate  (cytosol)
   Genes: WP_004178219.1

9. Triose-phosphate isomerase, EC 5.3.1.1
   Dihydroxyacetone phosphate <-> Glyceraldehyde 3-phosphate  (cytosol)
   Genes: WP_004179109.1

10. Glyceraldehyde-3-phosphate dehydrogenase, EC 1.2.1.59
   Glyceraldehyde 3-phosphate + Nicotinamide adenine dinucleotide + Phosphate <-> 3-Phospho-D-glyceroyl phosphate + H+ + Nicotinamide adenine dinucleotide - reduced  (cytosol)
   Genes: WP_040852441.1

11. Phosphoglycerate kinase, EC 2.7.2.3
   3-Phospho-D-glycerate + ATP <-> 3-Phospho-D-glyceroyl phosphate + ADP  (cytosol)
   Genes: WP_040852477.1

12. Fructose-bisphosphatase, EC 3.1.3.11
   D-Fructose 1,6-bisphosphate + H2O -> D-Fructose 6-phosphate + Phosphate  (cytosol)
   Genes: WP_004178211.1

13. Glucose-6-phosphate isomerase, EC 5.3.1.9
   D-Glucose 6-phosphate <-> D-Fructose 6-phosphate  (cytosol)
   Genes: WP_004174898.1

14. Hexokinase (D-glucose:ATP), EC 2.7.1.2
   ATP + D-Glucose -> ADP + D-Glucose 6-phosphate + H+  (cytosol)
   Genes: WP_004179302.1

15. Phosphoglycerate mutase, EC 5.4.2.12
   D-Glycerate 2-phosphate <-> 3-Phospho-D-glycerate  (cytosol)
   Genes: WP_004175347.1 or WP_004179172.1

16. 1,4-alpha-glucan branching enzyme (glycogen -> bglycogen), EC 2.4.1.18
   Glycogen -> Branching glycogen  (cytosol)
   Genes: WP_004179030.1

17. Glycogen debranching enzyme (bglycogen -> glycogen), EC 2.4.1.18
   Branching glycogen -> Glycogen  (cytosol)
   Genes: WP_004176459.1

18. Glycogen phosphorylase
   Glycogen + Phosphate -> D-Glucose 1-phosphate  (cytosol)
   Genes: WP_004177800.1 or WP_004179030.1 or WP_004179037.1

19. Glucose-1-phosphate adenylyltransferase, EC 2.7.7.27
   ATP + D-Glucose 1-phosphate + H+ -> ADPglucose + Diphosphate  (cytosol)
   Genes: WP_004176462.1 or WP_004179025.1

20. Glycogen synthase (ADPGlc), EC 2.4.1.21
   ADPglucose -> ADP + Glycogen + H+  (cytosol)
   Genes: WP_004178510.1 or WP_004179035.1